Clusters of the STRING functional association network
Organism: Pseudozyma hubeiensis SY62

UDP-glucose transmembrane transport, and UAA transporter family: PHSY_001968, PHSY_002817, PHSY_004794, PHSY_005308, PHSY_006580
Cation efflux family, and Wax biosynthesis: PHSY_000009, PHSY_001178, PHSY_001792, PHSY_002723, PHSY_003354, PHSY_000718, PHSY_001906, PHSY_005639, PHSY_007184, PHSY_005066
Cation efflux family: PHSY_001792, PHSY_002723, PHSY_001906, PHSY_007184, PHSY_005066
Mixed, incl. EMC complex, and Magnesium ion transport: PHSY_000440, PHSY_001344, PHSY_001817, PHSY_001903, PHSY_002125, PHSY_003457, PHSY_003652, PHSY_003450, PHSY_003736, PHSY_000646, PHSY_004168, SEY1, PHSY_001629, PHSY_005019, PHSY_005104, PHSY_005174, PHSY_005207, PHSY_005368, PHSY_002740, PHSY_006171, PHSY_006517, PHSY_006750, PHSY_006736, PHSY_006999, PHSY_003960, PHSY_004534, PHSY_006334
Mixed, incl. Magnesium ion transport, and Endoplasmic reticulum tubular network organization: PHSY_000440, PHSY_001344, PHSY_001817, PHSY_001903, PHSY_003450, PHSY_003736, SEY1, PHSY_001629, PHSY_005019, PHSY_005104, PHSY_005207, PHSY_005368, PHSY_002740, PHSY_006999, PHSY_004534, PHSY_006334
Endoplasmic reticulum tubular network organization, and Phosphotransferase enzyme family: PHSY_000440, PHSY_003450, SEY1, PHSY_001629, PHSY_005368
Mixed, incl. Magnesium transporter NIPA, and Negative regulation of transmembrane receptor protein serine/threonine kinase signaling pathway: PHSY_001817, PHSY_001903, PHSY_003736, PHSY_005019, PHSY_005207, PHSY_006999, PHSY_006334
EMC complex, and Phenylpropanoid biosynthesis: PHSY_002125, PHSY_003457, PHSY_003652, PHSY_000646, PHSY_004168, PHSY_005174, PHSY_006171, PHSY_006750, PHSY_006736, PHSY_003960
EMC complex: PHSY_004168, PHSY_005174, PHSY_006171, PHSY_006736, PHSY_003960
Mixed, incl. NRAGE signals death through JNK, and Myristoyltransferase activity: PHSY_001104, PHSY_001141, PHSY_001990, PHSY_002957, PHSY_003694, PHSY_003948, PHSY_001115, PHSY_004358, PHSY_007190, PHSY_004223
Mixed, incl. Myristoyltransferase activity, and LIM domain: PHSY_002957, PHSY_003694, PHSY_003948, PHSY_001115, PHSY_007190
Mixed, incl. Regulation of cellular respiration, and AN1-like Zinc finger: PHSY_001104, PHSY_001141, PHSY_001990, PHSY_004358, PHSY_004223
Mixed, incl. Retrograde transport, endosome to Golgi, and DHHC palmitoyltransferase: PHSY_003247, PHSY_003768, PHSY_000713, PHSY_003999, PHSY_005072, PHSY_005331, PHSY_005973, PHSY_005940, PHSY_006980, PHSY_007101, PHSY_007224, PHSY_004162, PHSY_007432
Mixed, incl. Retrograde transport, endosome to Golgi, and Electron transport: PHSY_003999, PHSY_005072, PHSY_005331, PHSY_006980, PHSY_004162, PHSY_007432
Gluconeogenesis, and Amide transmembrane transporter activity: PHSY_000102, PHSY_000210, PHSY_001128, PHSY_001044, PHSY_001237, PHSY_001398, PHSY_001359, PHSY_001536, PHSY_001551, PHSY_001905, PHSY_001962, PHSY_002177, PHSY_002155, PHSY_002407, PHSY_002706, PHSY_002937, PHSY_003095, PHSY_000174, PHSY_003414, PHSY_003858, PHSY_003829, PHSY_004029, PHSY_004170, PHSY_004200, PHSY_004270, PHSY_005123, PHSY_001951, PHSY_005486, PHSY_005668, PHSY_002403, PHSY_002448, PHSY_002468, PHSY_006248, PHSY_006471, PHSY_006608, PHSY_003820, PHSY_004005, PHSY_004125, PHSY_004609, PHSY_005744, PHSY_007087, PHSY_007323
Mixed, incl. Amide transmembrane transporter activity, and Ammonia transport: PHSY_000210, PHSY_001128, PHSY_001536, PHSY_001905, PHSY_001962, PHSY_002177, PHSY_002407, PHSY_002706, PHSY_002937, PHSY_005123, PHSY_001951, PHSY_005486, PHSY_005668, PHSY_002403, PHSY_002468, PHSY_006248, PHSY_006471, PHSY_006608, PHSY_003820, PHSY_004609, PHSY_007323
Amide transmembrane transporter activity, and Ammonia transport: PHSY_001128, PHSY_001536, PHSY_001905, PHSY_002177, PHSY_002407, PHSY_002706, PHSY_002937, PHSY_005123, PHSY_001951, PHSY_005668, PHSY_002403, PHSY_002468, PHSY_006248, PHSY_006471, PHSY_004609, PHSY_007323
Peptide transport, and RNA polymerase subunit RPABC4/transcription elongation factor Spt4: PHSY_001905, PHSY_002177, PHSY_002937, PHSY_005668, PHSY_004609
Sodium/solute symporter, and Ammonia transport: PHSY_001128, PHSY_001536, PHSY_002706, PHSY_005123, PHSY_002468
Monobactam biosynthesis, and Gluconeogenesis: PHSY_000102, PHSY_001044, PHSY_001237, PHSY_001398, PHSY_001359, PHSY_001551, PHSY_002155, PHSY_003095, PHSY_000174, PHSY_003414, PHSY_003858, PHSY_003829, PHSY_004029, PHSY_004170, PHSY_004200, PHSY_004270, PHSY_002448, PHSY_004005, PHSY_004125, PHSY_005744, PHSY_007087
Monobactam biosynthesis, and Gluconeogenesis: PHSY_000102, PHSY_001044, PHSY_001237, PHSY_002155, PHSY_003095, PHSY_000174, PHSY_004200, PHSY_004270, PHSY_004005, PHSY_004125, PHSY_007087
Monobactam biosynthesis, and Gluconeogenesis: PHSY_000102, PHSY_004200, PHSY_004270, PHSY_004005, PHSY_007087
Neddylation, and Protein deneddylation: PHSY_000461, PHSY_000961, PHSY_001187, PHSY_001379, PHSY_001506, PHSY_001397, PHSY_001697, PHSY_001774, PHSY_001784, PHSY_001870, PHSY_002366, PHSY_002469, PHSY_002942, PHSY_003239, PHSY_000069, PHSY_003446, PHSY_003544, PHSY_003559, PHSY_003801, PHSY_003712, PHSY_004477, PHSY_004767, PHSY_004889, PHSY_005000, PHSY_005159, PHSY_002438, PHSY_006051, PHSY_003226, PHSY_006636, PHSY_006711, PHSY_006788, PHSY_006994, PHSY_007044, PHSY_007341, PHSY_004589, PHSY_007031, PHSY_007203, PHSY_007488, PHSY_007513
Mixed, incl. Protein neddylation, and SCF ubiquitin ligase complex: PHSY_000461, PHSY_001187, PHSY_001397, PHSY_001697, PHSY_001784, PHSY_001870, PHSY_002366, PHSY_002469, PHSY_003239, PHSY_003446, PHSY_003559, PHSY_003712, PHSY_004477, PHSY_004767, PHSY_004889, PHSY_005000, PHSY_005159, PHSY_006051, PHSY_006711, PHSY_006788, PHSY_004589, PHSY_007488
Mostly uncharacterized, incl. Monobactam biosynthesis: PHSY_001398, PHSY_003414, PHSY_003858, PHSY_003829, PHSY_004170, PHSY_005744
Heme signaling, and Adenosine 3,5-bisphosphate transmembrane transport: PHSY_000213, PHSY_003472, PHSY_003718, PHSY_005566, PHSY_006520
Protein neddylation, and SCF ubiquitin ligase complex: PHSY_000461, PHSY_001187, PHSY_001397, PHSY_001784, PHSY_001870, PHSY_002366, PHSY_002469, PHSY_003559, PHSY_004477, PHSY_004767, PHSY_005000, PHSY_005159, PHSY_006051, PHSY_006711, PHSY_006788, PHSY_004589
Mixed, incl. WLM domain, and Bax inhibitor 1-related: PHSY_002434, PHSY_002582, PHSY_002555, PHSY_000535, PHSY_004482, PHSY_004416, PHSY_004787, PHSY_002026, PHSY_005514, PHSY_002283, PHSY_007374
Bax inhibitor 1-related, and Mechanosensitive ion channel MscS, beta-domain superfamily: PHSY_002434, PHSY_004416, PHSY_004787, PHSY_002026, PHSY_002283
Mixed, incl. Cullin, conserved site, and Protein neddylation: PHSY_000461, PHSY_001397, PHSY_002366, PHSY_002469, PHSY_003559, PHSY_004767, PHSY_005000, PHSY_004589
Mixed, incl. L-ornithine transmembrane transporter activity, and NAD/FAD transporter SLC25A32-like: PHSY_000121, PHSY_000288, PHSY_002878, PHSY_002911, PHSY_003225, PHSY_003367, PHSY_003660, PHSY_004067, PHSY_005775, PHSY_002965, PHSY_006655, PHSY_006841, PHSY_003735, PHSY_007281, PHSY_004915
NAD/FAD transporter SLC25A32-like, and S-adenosyl-L-methionine transport: PHSY_000288, PHSY_002911, PHSY_003367, PHSY_004067, PHSY_003735
Ornithine transport, and Transmembrane protein 41A/B: PHSY_003660, PHSY_002965, PHSY_006655, PHSY_006841, PHSY_004915
Mixed, incl. Cupin-like domain 8, and Putative lipopolysaccharide-modifying enzyme.: PHSY_002246, PHSY_002321, PHSY_003117, PHSY_003436, PHSY_005277, PHSY_005325, PHSY_005499, PHSY_002323, PHSY_003412, PHSY_007058, PHSY_006274
Cupin-like domain 8, and 2OG-Fe(II) oxygenase superfamily: PHSY_003117, PHSY_003436, PHSY_005277, PHSY_005325, PHSY_006274
Mixed, incl. Damage-control phosphatase ARMT1, and RMND1/Sif2-Sif3/Mrx10, DUF155: PHSY_000097, PHSY_000463, PHSY_000619, PHSY_000725, PHSY_001118, PHSY_001757, PHSY_002035, PHSY_002355, PHSY_004261, PHSY_004964, PHSY_005230, PHSY_005290, PHSY_005273, PHSY_006297, PHSY_007138, PHSY_007453
Damage-control phosphatase ARMT1, and RMND1/Sif2-Sif3/Mrx10, DUF155: PHSY_000619, PHSY_001757, PHSY_005290, PHSY_006297, PHSY_007138, PHSY_007453
Mixed, incl. Ubiquitin-like domain, and Mitochondrial protein import: PHSY_000097, PHSY_001118, PHSY_002035, PHSY_002355, PHSY_005230
Mixed, incl. CHCH domain, and Ion channel regulatory protein UNC-93: PHSY_003376, PHSY_005624, PHSY_006018, PHSY_003775, PHSY_006029
Mixed, incl. MafB19-like deaminase, and Glycosyltransferase: PHSY_002319, PHSY_002762, PHSY_003430, PHSY_000581, PHSY_001290
